Organism: Persephonella marina EX-H1, genome GCF_000021565.1 (Aquificota); 3 of 4 orthologous groups of one pathway present.

- ProB, Glutamate 5-kinase (COG0263; EC 2.7.2.11): PERMA_RS05345 (WP_012675603.1, 368 aa)
- ProA, Gamma-glutamyl phosphate reductase (COG0014; EC 1.2.1.41): PERMA_RS08340 (WP_012676561.1, 445 aa)
- ProC, Pyrroline-5-carboxylate reductase (COG0345; EC 1.5.1.2): PERMA_RS02940 (WP_012676287.1, 267 aa)
Not found in this genome: OCDMu (COG2423)

Pathway or system: Proline biosynthesis.
